Organism: Actinotalea ferrariae CF5-4. Proteins placed by automatic annotation (unreviewed entries).

Sub-pathway: 1,4-dihydroxy-2-naphthoate from chorismate
Step 6 of 7: 1,4-dihydroxy-2-naphthoyl-CoA synthase (EC 4.1.3.36). Genes: menB (N866_08855, A0A021VTL8)
  2-succinylbenzoyl-CoA + H(+) = 1,4-dihydroxy-2-naphthoyl-CoA + H2O [RHEA:26562]

Pathway: 1,4-dihydroxy-2-naphthoate biosynthesis (quinol/quinone metabolism) in Actinotalea ferrariae CF5-4.
